Thiamine metabolism in unclassified Muribaculaceae (metagenomic species pangenome msp_0857)
Subsystem of Gut microbiome atlas model msp_0857, a genome-scale metabolic model of unclassified Muribaculaceae (metagenomic species pangenome msp_0857). It holds 9 reactions.
The model file names no subsystems; reactions are grouped by the subsystem or pathway that their identifiers have in BiGG, VMH, KEGG or MetaCyc, so a group may be only a fragment of its pathway.

1. ATP:4-amino-5-hydroxymethyl-2-methylpyrimidine 5-phosphotransferase, EC 2.7.1.49
   ATP + Toxopyrimidine → ADP + 4-Amino-5-phosphomethyl-2-methylpyrimidine  (cytosol)

2. ATP:4-amino-2-methyl-5-phosphomethylpyrimidine phosphotransferase, EC 2.7.4.7
   ATP + 4-Amino-5-phosphomethyl-2-methylpyrimidine ⇌ ADP + 4-Amino-2-methyl-5-diphosphomethylpyrimidine  (cytosol)

3. 2-Methyl-4-amino-5-hydroxymethylpyrimidine-diphosphate:4-methyl-5-, EC 2.5.1.3
   H+ + 4-Methyl-5--2-phosphoethyl-thiazole + 4-Amino-2-methyl-5-diphosphomethylpyrimidine ⇌ PPi + Thiamine phosphate  (cytosol)

4. ATP:thiamin-phosphate phosphotransferase, EC 2.7.4.16
   ATP + Thiamine phosphate ⇌ ADP + TPP  (cytosol)

5. Thiamin diphosphate phosphohydrolase, EC 3.6.1.15
   H2O + TPP → Phosphate + H+ + Thiamine phosphate  (cytosol)

6. thiamin phosphatase, extracellular, EC 3.1.3.-, 3.1.3.2
   H2O + Thiamine phosphate → Phosphate + H+ + Thiamin  (cytosol)

7. ATP:thiamin pyrophosphotransferase, EC 2.7.6.2
   ATP + Thiamin → AMP + TPP  (cytosol)

8. ATP:thiamin pyrophosphotransferase, EC 2.7.4.15, 2.7.6.2
   ATP + TPP ⇌ ADP + Thiamin triphosphate  (cytosol)

9. 1-Deoxy-D-xylulose-5-phosphate pyruvate-lyase (carboxylating), EC 2.2.1.7
   Pyruvate + H+ + Glyceraldehyde3-phosphate → CO2 + 1-deoxy-D-xylulose5-phosphate  (cytosol)